A KEGG organism pathway
Organism: Glycine max (soybean) (Eukaryotes > Plants > Eudicots > Pea family)
Projected from a reference pathway through KEGG orthologs, so not all of it need apply to this organism.

Genes
  100786290: AMP deaminase [K01490; EC 3.5.4.6]
  100789965: AMP deaminase [K01490; EC 3.5.4.6]
  100793831: probable AMP deaminase [K01490; EC 3.5.4.6]
  100787451: enolase 1, chloroplastic [K01689; EC 4.2.1.11]
  100787663: enolase [K01689; EC 4.2.1.11]
  100789125: cytosolic enolase 3-like [K01689; EC 4.2.1.11]
  100803925: enolase [K01689; EC 4.2.1.11]
  100806538: cytosolic enolase 3 [K01689; EC 4.2.1.11]
  100809646: enolase 1, chloroplastic [K01689; EC 4.2.1.11]
  100811084: enolase [K01689; EC 4.2.1.11]
  100811302: enolase 1, chloroplastic [K01689; EC 4.2.1.11]
  106794167: LOW QUALITY PROTEIN: enolase 1, chloroplastic [K01689; EC 4.2.1.11]
  547752: enolase [K01689; EC 4.2.1.11]
  100305720: uncharacterized protein LOC100305720 [K09377]
  100305845: uncharacterized protein LOC100305845 [K09377]
  100306027: LIM-type zinc finger-containing protein [K09377]
  100499947: uncharacterized protein LOC100499947 [K09377]
  100499957: uncharacterized protein LOC100499957 [K09377]
  100500444: uncharacterized protein LOC100500444 [K09377]
  100500501: LIM domain-containing protein [K09377]
  100527547: uncharacterized protein LOC100527547 [K09377]
  100786139: LIM domain-containing protein WLIM2b [K09377]
  100792627: LIM domain-containing protein WLIM1 [K09377]
  100800234: LIM domain-containing protein PLIM2b [K09377]
  100805084: LIM domain-containing protein WLIM1 [K09377]
  100807765: LIM domain-containing protein WLIM2b [K09377]
  100809121: LIM domain-containing protein WLIM2b-like [K09377]
  100808405: F-actin-capping protein subunit alpha isoform X2 [K10364]
  100816980: F-actin-capping protein subunit alpha [K10364]
  100785640: probable F-actin-capping protein subunit beta [K10365]
  100792284: probable F-actin-capping protein subunit beta [K10365]
  100795987: probable F-actin-capping protein subunit beta [K10365]
  100814031: tropomyosin 2 [K10374]
  100796587: SUN domain-containing protein 1 [K19347]
  100813866: SUN domain-containing protein 1 [K19347]

The pathway described above: Cytoskeleton in muscle cells - Glycine max (soybean)
KEGG pathway gmx04820
Class: Cellular Processes > Cell motility
